MapMan bin: RNA biosynthesis > RNA polymerase II-dependent transcription > transcription initiation > TFIIe basal transcription factor heterodimer > subunit beta
Species: Eucalyptus grandis
Database: MapMan bin assignment (PLAZA 5.0)
Identifier: 15.3.3.3.2
Parent bin: RNA biosynthesis > RNA polymerase II-dependent transcription > transcription initiation > TFIIe basal transcription factor heterodimer

Genes assigned to this bin (3):
- Eucgr.J02343
- Eucgr.L03418
- LOC104441779 (general transcription factor IIE subunit 2)
